Organism: Arabidopsis thaliana
Source: MapMan bin assignment (PLAZA 5.0)

Genes assigned to this bin (2):
- AT1G52380 (NUP50 (Nucleoporin 50 kDa) protein)
- AT3G15970 (NUP50 (Nucleoporin 50 kDa) protein)

MapMan bin: Protein translocation > nucleus > nucleocytoplasmic transport > nuclear pore complex (NPC) > nuclear basket > nucleoporin (NUP50)
Identifier: 23.5.1.1.5.1
Parent bin: Protein translocation > nucleus > nucleocytoplasmic transport > nuclear pore complex (NPC) > nuclear basket
